Chromatin organisation > epigenetic state regulation > DNA methylation regulation > cytosine methylation reader activities > MBD-ACD methylation reader complex > methylation reader *(MBD5/6)
Solanum tuberosum, MapMan bin assignment (Mercator4 v7, UniTato)

Identifier: 11.5.4.1.2.1
Parent bin: Chromatin organisation > epigenetic state regulation > DNA methylation regulation > cytosine methylation reader activities > MBD-ACD methylation reader complex

Genes assigned to this bin (7):
Soltu.DM.01G039770, Sotub10g016650, Soltu.DM.11G022150, Sotub10g016730, Sotub10g013570, PGSC0003DMG400042312, LOC107062387
